Organism: Pseudobacteroides cellulosolvens ATCC 35603 = DSM 2933. Proteins placed by automatic annotation (unreviewed entries).

Other members. Genes: Bccel_1108 (A0A0L6JJI3), Bccel_0857 (A0A0L6JJL7), Bccel_1260 (A0A0L6JJW3), Bccel_1632 (A0A0L6JKT3), Bccel_3076 (A0A0L6JQ41), Bccel_3093 (A0A0L6JR17), Bccel_3733 (A0A0L6JRS4)

Pathway: xylan degradation (glycan degradation) in Pseudobacteroides cellulosolvens ATCC 35603 = DSM 2933.
